Peptidoglycan biosynthesis in Pseudoduganella namucuonensis

Class: Cell wall biogenesis. Proteins placed by automatic annotation (unreviewed entries).

Member: D-alanine--D-alanine ligase (EC 6.3.2.4). Genes: ddl (SAMN05216552_1001256, A0A1I7EZ28)
  2 D-alanine + ATP = D-alanyl-D-alanine + ADP + phosphate + H(+) [RHEA:11224]
Member: UDP-N-acetylmuramate dehydrogenase (EC 1.3.1.98). Genes: murB (SAMN05216552_106511, A0A1I7M6U3)
  UDP-N-acetyl-alpha-D-muramate + NADP(+) = UDP-N-acetyl-3-O-(1-carboxyvinyl)-alpha-D-glucosamine + NADPH + H(+) [RHEA:12248]
Member: glutamate racemase (EC 5.1.1.3). Genes: murI (SAMN05216552_10324, A0A1I7LLL1)
  L-glutamate = D-glutamate [RHEA:12813]
Member: UDP-N-acetylmuramoyl-L-alanine--D-glutamate ligase (EC 6.3.2.9). Genes: murD (SAMN05216552_1001252, A0A1I7EYW3)
  UDP-N-acetyl-alpha-D-muramoyl-L-alanine + D-glutamate + ATP = UDP-N-acetyl-alpha-D-muramoyl-L-alanyl-D-glutamate + ADP + phosphate + H(+) [RHEA:16429]
Member: UDP-N-acetylglucosamine 1-carboxyvinyltransferase (EC 2.5.1.7). Genes: murA (SAMN05216552_102243, A0A1I7L250)
  phosphoenolpyruvate + UDP-N-acetyl-alpha-D-glucosamine = UDP-N-acetyl-3-O-(1-carboxyvinyl)-alpha-D-glucosamine + phosphate [RHEA:18681]
Member: UDP-N-acetylmuramate--L-alanine ligase (EC 6.3.2.8). Genes: murC (SAMN05216552_1001255, A0A1I7EZ24)
  UDP-N-acetyl-alpha-D-muramate + L-alanine + ATP = UDP-N-acetyl-alpha-D-muramoyl-L-alanine + ADP + phosphate + H(+) [RHEA:23372]
Member: UDP-N-acetylmuramoyl-L-alanyl-D-glutamate--2,6-diaminopimelate ligase (EC 6.3.2.13). Genes: murE (SAMN05216552_1001249, A0A1I7EYQ6)
  UDP-N-acetyl-alpha-D-muramoyl-L-alanyl-D-glutamate + meso-2,6-diaminopimelate + ATP = UDP-N-acetyl-alpha-D-muramoyl-L-alanyl-gamma-D-glutamyl-meso-2,6-diaminopimelate + ADP + phosphate + H(+) [RHEA:23676]
Member: peptidoglycan glycosyltransferase (EC 2.4.99.28). Genes: mrdB (SAMN05216552_100133, A0A1I7ETI1), ftsW (SAMN05216552_1001253, A0A1I7EYY0), SAMN05216552_1016110 (A0A1I7KEJ3), SAMN05216552_102322 (A0A1I7L4K7), SAMN05216552_102635 (A0A1I7LBX6), mtgA (SAMN05216552_103054, A0A1I7LIY2), SAMN05216552_103252 (A0A1I7LMB4)
  [GlcNAc-(1->4)-Mur2Ac(oyl-L-Ala-gamma-D-Glu-L-Lys-D-Ala-D-Ala)](n)-di-trans,octa-cis-undecaprenyl diphosphate + beta-D-GlcNAc-(1->4)-Mur2Ac(oyl-L-Ala-gamma-D-Glu-L-Lys-D-Ala-D-Ala)-di-trans,octa-cis-undecaprenyl diphosphate = [GlcNAc-(1->4)-Mur2Ac(oyl-L-Ala-gamma-D-Glu-L-Lys-D-Ala-D-Ala)](n+1)-di-trans,octa-cis-undecaprenyl diphosphate + di-trans,octa-cis-undecaprenyl diphosphate + H(+) [RHEA:23708]
Member: UDP-N-acetylmuramoyl-tripeptide--D-alanyl-D-alanine ligase (EC 6.3.2.10). Genes: murF (SAMN05216552_1001250, A0A1I7EYV1)
  D-alanyl-D-alanine + UDP-N-acetyl-alpha-D-muramoyl-L-alanyl-gamma-D-glutamyl-meso-2,6-diaminopimelate + ATP = UDP-N-acetyl-alpha-D-muramoyl-L-alanyl-gamma-D-glutamyl-meso-2,6-diaminopimeloyl-D-alanyl-D-alanine + ADP + phosphate + H(+) [RHEA:28374]
Member: phospho-N-acetylmuramoyl-pentapeptide-transferase (EC 2.7.8.13). Genes: mraY (SAMN05216552_1001251, A0A1I7EYW1)
  UDP-N-acetyl-alpha-D-muramoyl-L-alanyl-gamma-D-glutamyl-meso-2,6-diaminopimeloyl-D-alanyl-D-alanine + di-trans,octa-cis-undecaprenyl phosphate = di-trans,octa-cis-undecaprenyl diphospho-N-acetyl-alpha-D-muramoyl-L-alanyl-D-glutamyl-meso-2,6-diaminopimeloyl-D-alanyl-D-alanine + UMP [RHEA:28386]
Member: undecaprenyldiphospho-muramoylpentapeptide beta-N-acetylglucosaminyltransferase (EC 2.4.1.227). Genes: murG (SAMN05216552_1001254, A0A1I7EYX4)
  di-trans,octa-cis-undecaprenyl diphospho-N-acetyl-alpha-D-muramoyl-L-alanyl-D-glutamyl-meso-2,6-diaminopimeloyl-D-alanyl-D-alanine + UDP-N-acetyl-alpha-D-glucosamine = di-trans,octa-cis-undecaprenyl diphospho-[N-acetyl-alpha-D-glucosaminyl-(1->4)]-N-acetyl-alpha-D-muramoyl-L-alanyl-D-glutamyl-meso-2,6-diaminopimeloyl-D-alanyl-D-alanine + UDP + H(+) [RHEA:31227]
Other members. Genes: mrdA (SAMN05216552_100132, A0A1I7ETJ0), ftsI (SAMN05216552_1001248, A0A1I7EYR0), murJ (SAMN05216552_104322, A0A1I7LY72), SAMN05216552_104641 (A0A1I7M0T2)
